Pathway: Tyrosine metabolism - Secundilactobacillus malefermentans
KEGG pathway lmae00350
Organism: Secundilactobacillus malefermentans (Prokaryotes > Bacteria > Bacilli > Secundilactobacillus)
Projected from a reference pathway through KEGG orthologs, so not all of it need apply to this organism.
Only part of this genome's gene assignments is listed here.
Class: Metabolism > Amino acid metabolism

[Reactions]
* 4-Hydroxyphenylacetaldehyde => 4-Hydroxyphenylethanol. 4-Hydroxyphenylethanol + NAD+ <=> 4-Hydroxyphenylacetaldehyde + NADH + H+ (R04304, EC 1.1.1.90). Catalysed by aryl-alcohol dehydrogenase: FGL90_03465, FGL90_03935, FGL90_04010.
* Succinate semialdehyde => Succinate. Succinate semialdehyde + NAD+ + H2O <=> Succinate + NADH + H+ (R00713, EC 1.2.1.16). Catalysed by succinate-semialdehyde dehydrogenase / glutarate-semialdehyde dehydrogenase: FGL90_09665.
* Succinate semialdehyde => Succinate. Succinate semialdehyde + NADP+ + H2O <=> Succinate + NADPH + H+ (R00714, EC 1.2.1.16, 1.2.1.79). Catalysed by succinate-semialdehyde dehydrogenase / glutarate-semialdehyde dehydrogenase: FGL90_09665.
* 3,4-Dihydroxyphenylethyleneglycol <=> 3,4-Dihydroxymandelaldehyde. 3,4-Dihydroxyphenylethyleneglycol + NAD+ <=> 3,4-Dihydroxymandelaldehyde + NADH + H+ (R04880, EC 1.1.1.1). Catalysed by acetaldehyde dehydrogenase / alcohol dehydrogenase: adhE (FGL90_05105); alcohol dehydrogenase, propanol-preferring: adhP (FGL90_00135), FGL90_02230.
